Organism: Wolfiporia cocos MD-104 SS10. Proteins placed by automatic annotation (unreviewed entries).

Sub-pathway: succinate from succinyl-CoA (ligase route)
Step 1 of 1: succinate--CoA ligase (ADP-forming) (EC 6.2.1.5). Genes: WOLCODRAFT_21984 (A0A2H3IVD2), WOLCODRAFT_22303 (A0A2H3JD36)
  succinate + ATP + CoA = succinyl-CoA + ADP + phosphate [RHEA:17661]

Sub-pathway: fumarate from succinate (eukaryal route)
Step 1 of 1: succinate dehydrogenase (EC 1.3.5.1). Genes: WOLCODRAFT_23364 (A0A2H3J929), WOLCODRAFT_140994 (A0A2H3JQI6)
  a quinone + succinate = fumarate + a quinol [RHEA:40523]

Pathway: tricarboxylic acid cycle (carbohydrate metabolism) in Wolfiporia cocos MD-104 SS10.
